Organism: Nocardiopsis mwathae. Proteins placed by automatic annotation (unreviewed entries).

Sub-pathway: menaquinol from 1,4-dihydroxy-2-naphthoate
Step 1 of 2: 1,4-dihydroxy-2-naphthoate polyprenyltransferase (EC 2.5.1.74). Genes: menA (HNR23_000830, A0A7W9YEM2)
  an all-trans-polyprenyl diphosphate + 1,4-dihydroxy-2-naphthoate + H(+) = a 2-demethylmenaquinol + CO2 + diphosphate [RHEA:26478]
Step 2 of 2: demethylmenaquinone methyltransferase (EC 2.1.1.163). Genes: menG (HNR23_005114, A0A7X0D9G7)
  a 2-demethylmenaquinol + S-adenosyl-L-methionine = a menaquinol + S-adenosyl-L-homocysteine + H(+) [RHEA:42640]

Not placed at a step:
Member: o-succinylbenzoate synthase (EC 4.2.1.113). Genes: menC (HNR23_001521, A0A7W9YHS9)
  (1R,6R)-6-hydroxy-2-succinyl-cyclohexa-2,4-diene-1-carboxylate = 2-succinylbenzoate + H2O [RHEA:10196]
Member: 2-succinyl-5-enolpyruvyl-6-hydroxy-3-cyclohexene-1-carboxylic-acid synthase (EC 2.2.1.9). Genes: menD (HNR23_001522, A0A7W9YG53)
  isochorismate + 2-oxoglutarate + H(+) = 5-enolpyruvoyl-6-hydroxy-2-succinyl-cyclohex-3-ene-1-carboxylate + CO2 [RHEA:25593]
Member: 1,4-dihydroxy-2-naphthoyl-CoA synthase (EC 4.1.3.36). Genes: menB (HNR23_001520, A0A7W9YFY9)
  2-succinylbenzoyl-CoA + H(+) = 1,4-dihydroxy-2-naphthoyl-CoA + H2O [RHEA:26562]
Other members. Genes: HNR23_002710 (A0A7W9YIM2)

Pathway: menaquinone biosynthesis (quinol/quinone metabolism) in Nocardiopsis mwathae.
